Organism: Cenchrus purpureus
Source: MapMan bin assignment (PLAZA 5.0)

Genes assigned to this bin (24):
GWHGAORA014459, GWHGAORA019192, GWHGAORA019246, GWHGAORA019587, GWHGAORA022374, GWHGAORA022975, GWHGAORA023008, GWHGAORA023156, GWHGAORA026158, GWHGAORA028223, GWHGAORA029285, GWHGAORA030515, GWHGAORA030789, GWHGAORA037183, GWHGAORA045574, GWHGAORA045596, GWHGAORA045893, GWHGAORA050976, GWHGAORA051416, GWHGAORA052940, GWHGAORA054338, GWHGAORA057184, GWHGAORA061681, GWHGAORA062224

MapMan bin: Solute transport > channels > CorA family > metal cation transporter (MRS/MGT)
Identifier: 24.3.3.1
Parent bin: Solute transport > channels > CorA family
